EMBL GEMs Saccharopolyspora jiangxiensis CGMCC 4 3529: Glutamate metabolism
Organism: Saccharopolyspora jiangxiensis CGMCC 4 3529
4 reactions and 9 genes.
The model file names no subsystems; reactions are grouped by the subsystem or pathway that their identifiers have in BiGG, VMH, KEGG or MetaCyc, so a group may be only a fragment of its pathway.

1. Glutamate Decarboxylase (GLUDC), EC 4.1.1.15
   L-Glutamate + H+ => 4-Aminobutanoate + CO2  (cytosol)
   Genes: WP_093344690.1 or WP_093347052.1 or WP_093356785.1

2. Glutamate dehydrogenase  NAD (GLUDxi), EC 1.4.1.4
   L-Glutamate + H2O + NAD+ => 2-Oxoglutarate + H+ + NADH + Ammonium  (cytosol)
   Genes: WP_093348627.1 or WP_093351425.1

3. Glutamate dehydrogenase (NADP) (GLUDy), EC 1.4.1.4
   L-Glutamate + H2O + NADP+ <=> 2-Oxoglutarate + H+ + NADPH + Ammonium  (cytosol)
   Genes: WP_093146591.1 or WP_093347992.1 or WP_093348627.1

4. Glutamate synthase (NADPH) (GLUSy), EC 1.4.1.13
   2-Oxoglutarate + L-Glutamine + H+ + NADPH => 2 L-Glutamate + NADP+  (cytosol)
   Genes: WP_093347780.1 and WP_093347782.1